# Clade-specific metabolism > Brassicaceae > glucosinolate biosynthesis > benzenic and indolic core structure > glutathione S-transferase

Organism: Arabidopsis thaliana
Source: MapMan bin assignment (MapMan store resource 532)

Genes assigned to this bin (2):
- GSTF10 (glutathione S-transferase PHI 10)
- GSTF9 (glutathione S-transferase PHI 9)

Identifier: 30.1.1.6.4
Parent bin: Clade-specific metabolism > Brassicaceae > glucosinolate biosynthesis > benzenic and indolic core structure
